Organism: Acer truncatum
Source: MapMan bin assignment (PLAZA 5.0)

Genes assigned to this bin (1):
- Atru.chr9.1514

MapMan bin: Carbohydrate metabolism > nucleotide sugar biosynthesis > nucleotide rhamnose biosynthesis > dTDP-rhamnose synthase (NRS-ER)
Identifier: 3.13.6.2
Parent bin: Carbohydrate metabolism > nucleotide sugar biosynthesis > nucleotide rhamnose biosynthesis
